A KEGG organism pathway
Organism: Streptomyces glycanivorans (Prokaryotes > Bacteria > Actinomycetota > Streptomyces)
The steps and any description are KEGG's general ones. This genome's genes are matched to them by orthology.
Only part of this genome's gene assignments is listed here.

Genes:
- whiG (P8A20_09855): RNA polymerase sigma factor FliA [K02405]

This pathway is Flagellar assembly - Streptomyces glycanivorans.
KEGG pathway sgly02040
Class: Cellular Processes > Cell motility
